Organism: Phytophthora fragariae. Proteins placed by automatic annotation (unreviewed entries).

Sub-pathway: CTP from UDP
Step 2 of 2: CTP synthase (glutamine hydrolyzing) (EC 6.3.4.2). Genes: PF005_g11700 (A0A6A4DDX2)
  UTP + L-glutamine + ATP + H2O = CTP + L-glutamate + ADP + phosphate + 2 H(+) [RHEA:26426]

Pathway: CTP biosynthesis via de novo pathway (pyrimidine metabolism) in Phytophthora fragariae.
